# alpha-Linolenic acid metabolism - Mycoavidus sp. B2-EB
KEGG pathway myco00592
Organism: Mycoavidus sp. B2-EB (Prokaryotes > Bacteria > Betaproteobacteria > Mycoavidus)
The steps and any description are KEGG's general ones. This genome's genes are matched to them by orthology.
Class: Metabolism > Lipid metabolism

Reactions
* 3-Oxo-OPC8-CoA => OPC6-CoA. OPC6-CoA + Acetyl-CoA <=> CoA + 3-Oxo-OPC8-CoA (R07891, EC 2.3.1.16). Catalysed by acetyl-CoA acyltransferase: MPB2EB_0340.
* 3-Oxo-OPC6-CoA => OPC4-CoA. OPC4-CoA + Acetyl-CoA <=> CoA + 3-Oxo-OPC6-CoA (R07895, EC 2.3.1.16). Catalysed by acetyl-CoA acyltransferase: MPB2EB_0340.
* 3-Oxo-OPC4-CoA => (+)-7-Isojasmonic acid CoA. (+)-7-Isojasmonic acid CoA + Acetyl-CoA <=> CoA + 3-Oxo-OPC4-CoA (R07899, EC 2.3.1.16). Catalysed by acetyl-CoA acyltransferase: MPB2EB_0340.
